Hexose metabolism in Pedionomus torquatus

Class: Carbohydrate metabolism. Proteins placed by automatic annotation (unreviewed entries).

Member: aldose 1-epimerase (EC 5.1.3.3). Genes: Galm (PEDTOR_R09302, A0A7K6NQR4)
  alpha-D-glucose = beta-D-glucose [RHEA:10264]
  alpha-D-galactose = beta-D-galactose [RHEA:28675]
Member: hexokinase (EC 2.7.1.1); glucokinase (EC 2.7.1.2). Genes: Hk1_0 (PEDTOR_R03200, A0A7K6NH02), Hk1_1 (PEDTOR_R07252, A0A7K6NYN9)
  D-glucose + ATP = D-glucose 6-phosphate + ADP + H(+) [RHEA:17825]
  a D-hexose + ATP = a D-hexose 6-phosphate + ADP + H(+) [RHEA:22740]
  D-fructose + ATP = D-fructose 6-phosphate + ADP + H(+) [RHEA:16125]
Member: hexokinase (EC 2.7.1.1); glucokinase (EC 2.7.1.2). Genes: Gck (PEDTOR_R05443, A0A7K6NJ69)
  D-glucose + ATP = D-glucose 6-phosphate + ADP + H(+) [RHEA:17825]
  a D-hexose + ATP = a D-hexose 6-phosphate + ADP + H(+) [RHEA:22740]
  D-fructose + ATP = D-fructose 6-phosphate + ADP + H(+) [RHEA:16125]
  D-mannose + ATP = D-mannose 6-phosphate + ADP + H(+) [RHEA:11028]
